A KEGG organism pathway
Organism: Hydrocurvibacter sulfurireducens (Prokaryotes > Bacteria > Campylobacterota > Hydrocurvibacte)
Derived from the reference map by orthology, which does not show that the pathway is active here.
Only part of this genome's gene assignments is listed here.

[Interactions and regulation (reference wiring, genes placed by orthology)]
- beta-Lactam antibiotics inhibits mrdA and the complex of WCY03_04165 [acrB] group (WCY03_04165 [acrB], WCY03_04900 [acrB], WCY03_06715 [acrB], WCY03_07545 [acrB], WCY03_09685 [acrB]) + WCY03_04160 [acrA] group (WCY03_04160 [acrA], WCY03_04910 [acrA], WCY03_06710 [acrA], WCY03_07550 [acrA], WCY03_09690 [acrA]) + WCY03_00595 [tolC] group (WCY03_00595 [tolC], WCY03_04155 [tolC], WCY03_04915 [tolC], WCY03_07180 [tolC], WCY03_07365 [tolC], WCY03_07540 [oprM]).

[Genes]
- WCY03_04160: efflux RND transporter periplasmic adaptor subunit [K03585]
- WCY03_04910: efflux RND transporter periplasmic adaptor subunit [K03585]
- WCY03_06710: efflux RND transporter periplasmic adaptor subunit [K03585]
- WCY03_07550: efflux RND transporter periplasmic adaptor subunit [K03585]
- WCY03_09690: biotin\/lipoyl-binding protein [K03585]
- mrdA (WCY03_06140): penicillin-binding protein 2 [K05515; EC 3.4.16.4]
- WCY03_00595: TolC family protein [K12340]
- WCY03_04155: TolC family protein [K12340]
- WCY03_04915: TolC family protein [K12340]
- WCY03_07180: TolC family protein [K12340]
- WCY03_07365: TolC family protein [K12340]
- WCY03_04165: efflux RND transporter permease subunit [K18138]
- WCY03_04900: efflux RND transporter permease subunit [K18138]
- WCY03_06715: efflux RND transporter permease subunit [K18138]
- WCY03_07545: multidrug efflux RND transporter permease subunit [K18138]
- WCY03_09685: efflux RND transporter permease subunit [K18138]
- WCY03_07540: efflux transporter outer membrane subunit [K18139]

Name of this pathway: beta-Lactam resistance - Hydrocurvibacter sulfurireducens
KEGG pathway hsj01501
Class: Human Diseases > Drug resistance: antimicrobial
